Carbohydrate metabolism > nucleotide sugar biosynthesis > UDP-D-glucose 4-epimerase
Quercus lobata, MapMan bin assignment (PLAZA 5.0)

Identifier: 3.13.8
Parent bin: Carbohydrate metabolism > nucleotide sugar biosynthesis

Genes assigned to this bin (2):
- LOC115975279 (UDP-glucose 4-epimerase GEPI48)
- UGE1 (UDP-D-glucose/UDP-D-galactose 4-epimerase 1)
